RNA processing > organelle machinery > pre-mRNA splicing > mitochondrial RNA splicing > splicing factor (SLO3)
Vaccinium macrocarpon, MapMan bin assignment (PLAZA 5.0)

Identifier: 16.11.4.2.6
Parent bin: RNA processing > organelle machinery > pre-mRNA splicing > mitochondrial RNA splicing

Genes assigned to this bin (1):
- vmacro21895
